L-methionine biosynthesis via salvage pathway in Blastochloris tepida

Class: Amino-acid biosynthesis. Proteins placed by automatic annotation (unreviewed entries).

Sub-pathway: S-methyl-5-thio-alpha-D-ribose 1-phosphate from S-methyl-5'-thioadenosine (phosphorylase route)
Step 1 of 1: S-methyl-5'-thioadenosine phosphorylase (EC 2.4.2.28). Genes: mtnP (BLTE_04200, A0A348FWQ2)
  S-methyl-5'-thioadenosine + phosphate = 5-(methylsulfanyl)-alpha-D-ribose 1-phosphate + adenine [RHEA:11852]

Sub-pathway: L-methionine from S-methyl-5-thio-alpha-D-ribose 1-phosphate
Step 1 of 6: S-methyl-5-thioribose-1-phosphate isomerase (EC 5.3.1.23). Genes: mtnA (BLTE_31770, A0A348G4K9)
  5-(methylsulfanyl)-alpha-D-ribose 1-phosphate = 5-(methylsulfanyl)-D-ribulose 1-phosphate [RHEA:19989]
  5-deoxy-alpha-D-ribose 1-phosphate = 5-deoxy-D-ribulose 1-phosphate [RHEA:61296]
